Organism: Odoribacter splanchnicus DSM 20712, genome GCF_000190535.1 (Bacteroidota); 2 of 2 orthologous groups of one pathway present.

- AsnA, Asparagine synthetase A (COG2502; EC 6.3.1.1): ODOSP_RS10895 (WP_013612360.1, 345 aa)
  L-aspartate + NH4(+) + ATP = L-asparagine + AMP + diphosphate + H(+)
- AsnB, Asparagine synthetase B (glutamine-hydrolyzing) (COG0367; EC 6.3.5.4): ODOSP_RS04735 (WP_118113126.1, 543 aa)
  L-aspartate + L-glutamine + ATP + H2O = L-asparagine + L-glutamate + AMP + diphosphate + H(+)

Pathway or system: Asparagine biosynthesis.
